estradiol biosynthesis I (via estrone) in Paragemmobacter aquarius
Subsystem of Gemmobacter-aquarius (paromita98/RECONSTRUCTION-OF-GENOME-SCALE-METABOLIC-MODEL), a genome-scale metabolic model of Paragemmobacter aquarius. It holds 6 reactions.

- NAD + Estradiol <-> H+ + NADH + Estrone in the cytosol. Estradiol-17beta:NAD+ 17-oxidoreductase (EC 1.1.1.62), no gene assigned.
- NADP + Estradiol <-> H+ + NADPH + Estrone in the cytosol. Estradiol-17beta:NADP+ 17-oxidoreductase (EC 1.1.1.62), no gene assigned.
- NAD + Estriol <-> H+ + NADH + 16alpha-Hydroxyestrone in the cytosol. Estriol:NAD+ 17-oxidoreductase (EC 1.1.1.62), no gene assigned.
- NADP + Estriol <-> H+ + NADPH + 16alpha-Hydroxyestrone in the cytosol. Estriol:NADP+ 17-oxidoreductase (EC 1.1.1.62), no gene assigned.
- NAD + 11beta-Hydroxytestosterone <-> H+ + NADH + 4-Androsten-11beta-ol-3,17-dione in the cytosol. 11beta,17beta-dihydroxy-4-androsten-3-one:NAD+ 17-oxidoreductase (EC 1.1.1.62), no gene assigned.
- NADP + 11beta-Hydroxytestosterone <-> H+ + NADPH + 4-Androsten-11beta-ol-3,17-dione in the cytosol. 11beta,17beta-dihydroxy-4-androsten-3-one:NADP+ 17-oxidoreductase (EC 1.1.1.62), no gene assigned.